A KEGG organism pathway
Organism: Telmatocola sphagniphila (Prokaryotes > Bacteria > Planctomycetota > Telmatocola)
The steps and any description are KEGG's general ones. This genome's genes are matched to them by orthology.

Reaction sequence 1:
1) beta-D-Glucose 6-phosphate => D-Glucono-1,5-lactone 6-phosphate. beta-D-Glucose 6-phosphate + NADP+ <=> D-Glucono-1,5-lactone 6-phosphate + NADPH + H+ (R02736, EC 1.1.1.363, 1.1.1.49). Catalysed by glucose-6-phosphate 1-dehydrogenase: zwf (KIH39_19360). Alternatively: beta-D-Glucose 6-phosphate + NAD+ <=> D-Glucono-1,5-lactone 6-phosphate + NADH + H+ (R10907, EC 1.1.1.363). Catalysed by glucose-6-phosphate 1-dehydrogenase: zwf.
2) D-Glucono-1,5-lactone 6-phosphate => 6-Phospho-D-gluconate. D-Glucono-1,5-lactone 6-phosphate + H2O <=> 6-Phospho-D-gluconate (R02035, EC 3.1.1.31). Catalysed by 6-phosphogluconolactonase: KIH39_12840, KIH39_16615.
3) 6-Phospho-D-gluconate => D-Ribulose 5-phosphate. 6-Phospho-D-gluconate + NADP+ <=> D-Ribulose 5-phosphate + CO2 + NADPH + H+ (R01528, EC 1.1.1.44). Catalysed by 6-phosphogluconate dehydrogenase: gnd (KIH39_19550), gnd (KIH39_07495). Alternatively: 6-Phospho-D-gluconate + NAD+ <=> D-Ribulose 5-phosphate + CO2 + NADH + H+ (R10221, EC 1.1.1.343). Catalysed by 6-phosphogluconate dehydrogenase: gnd.
4) D-Ribulose 5-phosphate <=> D-Xylulose 5-phosphate (R01529, EC 5.1.3.1). Catalysed by ribulose-phosphate 3-epimerase: rpe (KIH39_05260).
5) From the product of step 3: D-Ribulose 5-phosphate <=> D-Ribose 5-phosphate. D-Ribose 5-phosphate <=> D-Ribulose 5-phosphate (R01056, EC 5.3.1.6). Catalysed by ribose 5-phosphate isomerase B: KIH39_09295, rpiB (KIH39_10060), rpiB (KIH39_10515).
6) D-Ribose 5-phosphate + D-Xylulose 5-phosphate <=> Sedoheptulose 7-phosphate + D-Glyceraldehyde 3-phosphate. Sedoheptulose 7-phosphate + D-Glyceraldehyde 3-phosphate <=> D-Ribose 5-phosphate + D-Xylulose 5-phosphate (R01641, EC 2.2.1.1). Catalysed by transketolase: tkt (KIH39_21480), KIH39_24660, KIH39_24665.
7) Sedoheptulose 7-phosphate + D-Glyceraldehyde 3-phosphate <=> D-Erythrose 4-phosphate + D-Fructose 6-phosphate (R08575, EC 2.2.1.2). Catalysed by transaldolase: tal (KIH39_23930).
8) D-Erythrose 4-phosphate + D-Xylulose 5-phosphate <=> D-Fructose 6-phosphate + D-Glyceraldehyde 3-phosphate. D-Fructose 6-phosphate + D-Glyceraldehyde 3-phosphate <=> D-Erythrose 4-phosphate + D-Xylulose 5-phosphate (R01067, EC 2.2.1.1). Catalysed by transketolase: tkt, KIH39_24660, KIH39_24665.
9) D-Fructose 6-phosphate <=> alpha-D-Glucose 6-phosphate. alpha-D-Glucose 6-phosphate <=> D-Fructose 6-phosphate (R13199, EC 5.3.1.9). Catalysed by glucose-6-phosphate isomerase: pgi (KIH39_13455), KIH39_02510.
10) alpha-D-Glucose 6-phosphate <=> beta-D-Glucose 6-phosphate (R02739, EC 5.3.1.9). Catalysed by glucose-6-phosphate isomerase: pgi, KIH39_02510.

Reaction sequence 2 (genes listed for only part of it):
1) D-Ribulose 5-phosphate + Formaldehyde <=> D-arabino-Hex-3-ulose 6-phosphate. Reaction R05338. No gene is listed for this step.
2) D-arabino-Hex-3-ulose 6-phosphate <=> D-Fructose 6-phosphate. Reaction R05339. No gene is listed for this step.
3) D-Fructose 6-phosphate => D-Fructose 1,6-bisphosphate. ATP + D-Fructose 6-phosphate <=> ADP + D-Fructose 1,6-bisphosphate (R00756, EC 2.7.1.11). Catalysed by ATP-dependent phosphofructokinase / diphosphate-dependent phosphofructokinase: KIH39_26250.
4) D-Fructose 1,6-bisphosphate <=> D-Glyceraldehyde 3-phosphate. D-Fructose 1,6-bisphosphate <=> Glycerone phosphate + D-Glyceraldehyde 3-phosphate (R01068, EC 4.1.2.13). Catalysed by fructose-bisphosphate aldolase, class I: KIH39_14050, KIH39_09235; fructose-bisphosphate aldolase, class II: fba (KIH39_07020).

Further reactions:
  2-Dehydro-3-deoxy-6-phospho-D-gluconate <=> D-Glyceraldehyde 3-phosphate + Pyruvate (R05605, EC 4.1.2.14). Catalysed by 2-dehydro-3-deoxyphosphogluconate aldolase / (4S)-4-hydroxy-2-oxoglutarate aldolase: eda (KIH39_25825).
  D-Ribose 5-phosphate <=> 5-Phospho-alpha-D-ribose 1-diphosphate. ATP + D-Ribose 5-phosphate <=> AMP + 5-Phospho-alpha-D-ribose 1-diphosphate (R01049, EC 2.7.6.1). Catalysed by ribose-phosphate pyrophosphokinase: KIH39_19905.
  2-Dehydro-3-deoxy-D-gluconate => 2-Dehydro-3-deoxy-6-phospho-D-gluconate. ATP + 2-Dehydro-3-deoxy-D-gluconate <=> ADP + 2-Dehydro-3-deoxy-6-phospho-D-gluconate (R01541, EC 2.7.1.45). Catalysed by 2-dehydro-3-deoxygluconokinase: KIH39_18680, KIH39_25830.
  D-Xylulose 5-phosphate => D-Glyceraldehyde 3-phosphate. D-Xylulose 5-phosphate + Orthophosphate <=> Acetyl phosphate + D-Glyceraldehyde 3-phosphate + H2O (R01621, EC 4.1.2.9). Catalysed by xylulose-5-phosphate/fructose-6-phosphate phosphoketolase: KIH39_19500, KIH39_09240.
  D-Fructose 6-phosphate <=> D-Fructose 1,6-bisphosphate. Diphosphate + D-Fructose 6-phosphate <=> Orthophosphate + D-Fructose 1,6-bisphosphate (R00764, EC 2.7.1.90). Catalysed by ATP-dependent phosphofructokinase / diphosphate-dependent phosphofructokinase: KIH39_26250.
  alpha-D-Glucose 6-phosphate <=> beta-D-Fructose 6-phosphate (R02740, EC 5.3.1.9). Catalysed by glucose-6-phosphate isomerase: pgi, KIH39_02510.
  D-Glycerate => 2-Phospho-D-glycerate. D-Glycerate + ATP <=> 2-Phospho-D-glycerate + ADP (R08572, EC 2.7.1.165). Catalysed by glycerate 2-kinase: KIH39_02430.
  D-Glucono-1,5-lactone => D-Gluconic acid. D-Glucono-1,5-lactone + H2O <=> D-Gluconic acid (R01519, EC 3.1.1.17). Catalysed by gluconolactonase: KIH39_21710, KIH39_26095, KIH39_06230.
  alpha-D-Ribose 1-phosphate <=> D-Ribose 5-phosphate (R01057, EC 5.4.2.2). Catalysed by phosphoglucomutase: KIH39_20965.
  beta-D-Glucose <=> D-Glucono-1,5-lactone. beta-D-Glucose + NAD+ <=> D-Glucono-1,5-lactone + NADH + H+ (R01520, EC 1.1.1.47). Catalysed by glucose 1-dehydrogenase: KIH39_11495, KIH39_24935.
  beta-D-Glucose <=> D-Glucono-1,5-lactone. beta-D-Glucose + NADP+ <=> D-Glucono-1,5-lactone + NADPH + H+ (R01521, EC 1.1.1.47). Catalysed by glucose 1-dehydrogenase: KIH39_11495, KIH39_24935.
  2-Deoxy-D-ribose 5-phosphate <=> D-Glyceraldehyde 3-phosphate. 2-Deoxy-D-ribose 5-phosphate <=> D-Glyceraldehyde 3-phosphate + Acetaldehyde (R01066, EC 4.1.2.4). Catalysed by deoxyribose-phosphate aldolase: deoC (KIH39_04205).
  D-Glucose => D-Glucono-1,5-lactone. D-Glucose + Ubiquinone <=> D-Glucono-1,5-lactone + Ubiquinol (R06620, EC 1.1.5.2). Catalysed by quinoprotein glucose dehydrogenase: KIH39_17450, KIH39_06235.

Name of this pathway: Pentose phosphate pathway - Telmatocola sphagniphila
KEGG pathway tsph00030
Class: Metabolism > Carbohydrate metabolism

Modules complete in this genome:
  Pentose phosphate pathway (Pentose phosphate cycle) (M00004)
  PRPP biosynthesis, ribose-5P => PRPP (M00005)
  Pentose phosphate pathway, oxidative phase, glucose-6P => ribulose-5P (M00006)
  Pentose phosphate pathway, non-oxidative phase, fructose-6P => ribose-5P (M00007)
